AGORA2 Yersinia kristensenii Y231: Vitamin B2 metabolism
Organism: Yersinia kristensenii Y231
11 reactions and 11 genes.

reaction | equation | compartment | EC | gene rule | PMID
3,4-Dihydroxy-2-butanone-4-phosphate synthase | D-ribulose 5-phosphate(2-) -> 3,4-dihydroxy-2-butanone 4-phosphate + Formate + H+ | cytosol | 4.1.99.12 | Yersinia_kristensenii_Y231__.RAST.CDS.3188 and Yersinia_kristensenii_Y231__.RAST.CDS.522 | -
riboflavin synthase | 4-(1-D-Ribitylamino)-5-aminouracil + 3,4-dihydroxy-2-butanone 4-phosphate -> 6,7-Dimethyl-8-(1-D-ribityl)lumazine + 2 H2O + phosphate | cytosol | 2.5.1.9 | Yersinia_kristensenii_Y231__.RAST.CDS.3767 | -
riboflavin synthase | 2 6,7-Dimethyl-8-(1-D-ribityl)lumazine -> 4-(1-D-Ribitylamino)-5-aminouracil + Riboflavin | cytosol | 2.5.1.9 | Yersinia_kristensenii_Y231__.RAST.CDS.317 | -
Riboflavin Kinase | ATP + Riboflavin -> ADP + FMN + H+ | cytosol | 2.7.1.26 | Yersinia_kristensenii_Y231__.RAST.CDS.1900 and Yersinia_kristensenii_Y231__.RAST.CDS.1900 | -
FMN Adenylyltransferase | ATP + FMN + H+ -> FAD + Diphosphate | cytosol | 2.7.7.2 | Yersinia_kristensenii_Y231__.RAST.CDS.1900 and Yersinia_kristensenii_Y231__.RAST.CDS.1900 | -
Ferroxidase | 4 Fe2+ + 4 H+ + O2 -> 4 Fe3+ + 2 H2O | cytosol | 1.16.3.1 | Yersinia_kristensenii_Y231__.RAST.CDS.1104 | -
GTP cyclohydrolase II | GTP + 3 H2O -> 2,5-Diamino-6-hydroxy-4-(5-phosphoribosylamino)-pyrimidine + Formate + 2 H+ + Diphosphate | cytosol | 3.5.4.25 | Yersinia_kristensenii_Y231__.RAST.CDS.522 | -
diaminohydroxyphosphoribosylaminopyrimidine deaminase | 2,5-Diamino-6-hydroxy-4-(5-phosphoribosylamino)-pyrimidine + H2O + H+ -> 5-Amino-6-(5-phosphoribosylamino)uracil + Ammonium | cytosol | 3.5.4.26 | Yersinia_kristensenii_Y231__.RAST.CDS.3766 and Yersinia_kristensenii_Y231__.RAST.CDS.3766 | -
5-amino-6-(5-phosphoribosylamino)uracil reductase | 5-Amino-6-(5-phosphoribosylamino)uracil + H+ + NADPH -> 5-Amino-6-(5-phosphoribitylamino)uracil + NADP+ | cytosol | 1.1.1.193 | Yersinia_kristensenii_Y231__.RAST.CDS.3766 | -
GTP diphosphokinase | ATP + GTP -> AMP + Guanosine 3-diphosphate 5-triphosphate + H+ | cytosol | 2.7.6.5 | Yersinia_kristensenii_Y231__.RAST.CDS.1769 or Yersinia_kristensenii_Y231__.RAST.CDS.2652 | -
5-Nucleotidase (dTMP) | H2O + NMN -> phosphate + N-Ribosylnicotinamide | cytosol | 3.1.3.35, 3.1.3.5, 3.1.3.89 | Yersinia_kristensenii_Y231__.RAST.CDS.1198 or Yersinia_kristensenii_Y231__.RAST.CDS.3852 | -